NAD(+) biosynthesis in Treponema succinifaciens DSM 2489

Class: Cofactor biosynthesis. Proteins placed by automatic annotation (unreviewed entries).

Sub-pathway: nicotinate D-ribonucleotide from nicotinate
Step 1 of 1: nicotinate phosphoribosyltransferase (EC 6.3.4.21). Genes: Tresu_1042 (F2NVH9)
  5-phospho-alpha-D-ribose 1-diphosphate + nicotinate + ATP + H2O = nicotinate beta-D-ribonucleotide + ADP + phosphate + diphosphate [RHEA:36163]

Sub-pathway: deamido-NAD(+) from nicotinate D-ribonucleotide
Step 1 of 1: nicotinate-nucleotide adenylyltransferase (EC 2.7.7.18). Genes: nadD (Tresu_0895, F2NRK1)
  nicotinate beta-D-ribonucleotide + ATP + H(+) = deamido-NAD(+) + diphosphate [RHEA:22860]

Sub-pathway: NAD(+) from deamido-NAD(+) (L-Gln route)
Step 1 of 1: NAD(+) synthase (glutamine-hydrolyzing) (EC 6.3.5.1). Genes: nadE (Tresu_1801, F2NVW5)
  deamido-NAD(+) + L-glutamine + ATP + H2O = L-glutamate + AMP + diphosphate + NAD(+) + H(+) [RHEA:24384]
